Pathway: Benzoate degradation - Desulfotomaculum nigrificans
KEGG pathway dca00362
Organism: Desulfotomaculum nigrificans (Prokaryotes > Bacteria > Clostridia > Desulfotomaculum)
The steps and any description are KEGG's general ones. This genome's genes are matched to them by orthology.
Only part of this genome's gene assignments is listed here.
Class: Metabolism > Xenobiotics biodegradation and metabolism

Reactions
* 2-Hydroxy-2,4-pentadienoate => 4-Hydroxy-2-oxopentanoate. 2-Hydroxy-2,4-pentadienoate + H2O <=> 4-Hydroxy-2-oxopentanoate (R02601, EC 4.2.1.80). Catalysed by 2-keto-4-pentenoate hydratase: Desca_1929.
* 4-Hydroxy-2-oxopentanoate => Acetaldehyde + Pyruvate. Acetaldehyde + Pyruvate <=> 4-Hydroxy-2-oxopentanoate (R00750, EC 4.1.3.39). Catalysed by 4-hydroxy-2-oxovalerate/4-hydroxy-2-oxohexanoate aldolase: Desca_1927.
* Acetaldehyde <=> Acetyl-CoA. Acetaldehyde + CoA + NAD+ <=> Acetyl-CoA + NADH + H+ (R00228, EC 1.2.1.10). Catalysed by acetaldehyde/propanal dehydrogenase: Desca_1928.
